Glutathione metabolism - Ipomoea triloba (trilobed morning glory)
KEGG pathway itr00480
Organism: Ipomoea triloba (trilobed morning glory) (Eukaryotes > Plants > Eudicots > Morning-glory family)
Projected from a reference pathway through KEGG orthologs, so not all of it need apply to this organism.
Class: Metabolism > Metabolism of other amino acids

Glutathione biosynthesis, glutamate => glutathione (module M00118, complete in this genome)
(1) L-Glutamate => gamma-L-Glutamyl-L-cysteine. ATP + L-Glutamate + L-Cysteine <=> ADP + Orthophosphate + gamma-L-Glutamyl-L-cysteine (R00894, EC 6.3.2.2). Catalysed by glutamate---cysteine ligase: 116002198, 116030749.
(2) gamma-L-Glutamyl-L-cysteine => Glutathione. ATP + gamma-L-Glutamyl-L-cysteine + Glycine <=> ADP + Orthophosphate + Glutathione (R00497, EC 6.3.2.3). Catalysed by glutathione synthase: 116007216.

Further reactions
gamma-L-Glutamyl-L-cysteine => L-Cysteine + 5-Oxoproline. gamma-L-Glutamyl-L-cysteine <=> 5-Oxoproline + L-Cysteine (R02743, EC 4.3.2.9). Catalysed by gamma-glutamylcyclotransferase, plant: 116032162, 115995816.
5-Oxoproline => L-Glutamate. ATP + 5-Oxoproline + 2 H2O <=> ADP + Orthophosphate + L-Glutamate (R00251, EC 3.5.2.9). Catalysed by 5-oxoprolinase (ATP-hydrolysing): 116015522.
NADPH + Glutathione disulfide => NADP+ + Glutathione. 2 Glutathione + NADP+ <=> Glutathione disulfide + NADPH + H+ (R00115, EC 1.8.1.7). Catalysed by glutathione reductase (NADPH): 116001917, 116016635.
Glutathione => Glutathione disulfide. Hydrogen peroxide + 2 Glutathione <=> Glutathione disulfide + 2 H2O (R00274, EC 1.11.1.9). Catalysed by glutathione peroxidase: 116031002, 116025252, 116026561, 116027724, 116016424.
Glutathione => Cys-Gly + L-Glutamate. Glutathione + H2O <=> Cys-Gly + L-Glutamate (R00494, EC 3.4.19.13). Catalysed by gamma-glutamyltranspeptidase / glutathione hydrolase / leukotriene-C4 hydrolase: 115998907, 115999086.
Cys-Gly => Glycine + L-Cysteine. Cys-Gly + H2O <=> L-Cysteine + Glycine (R00899, EC 3.4.11.1, 3.4.11.2). Catalysed by leucyl aminopeptidase: 116024562, 116024563, 116024564; aminopeptidase N: 116000267.
Glutathione <=> Glutathione disulfide. Dehydroascorbate + 2 Glutathione <=> Glutathione disulfide + Ascorbate (R01108, EC 1.8.5.1). Catalysed by glutathione dehydrogenase/transferase: 116012783, 116000003.
Glutathione + L-Amino acid => (5-L-Glutamyl)-L-amino acid + Cys-Gly. Glutathione + L-Amino acid <=> Cys-Gly + (5-L-Glutamyl)-L-amino acid (R01262, EC 2.3.2.2). Catalysed by gamma-glutamyltranspeptidase / glutathione hydrolase / leukotriene-C4 hydrolase: 115998907, 115999086.
(5-L-Glutamyl)-L-amino acid <=> 5-Oxoproline + L-Amino acid (R03749, EC 4.3.2.9). Catalysed by gamma-glutamylcyclotransferase, plant: 116032162, 115995816.
RX + Glutathione => R-S-Glutathione. RX + Glutathione <=> Halide + R-S-Glutathione (R03522, EC 2.5.1.18). Catalysed by glutathione S-transferase: 116001746, 116001747, 116002077, 116017228, 116017542, 116031003, 116004137, 116018703, 116032416, 116004450, 116004778, 116005019, 116032652, 116032862, 116005328, 116005368, 116005603, 116006003, 116006084, 116006228, 116006232, 116006303, 116006360, 116007257, 116007258, 116007381, 116007953, 116009887, 115995717, 116010253, 116023188, 116023189, 116023826, 116023984, 115995919, 115996371, 115996686, 115996687, 115996707, 115996708, 115996748, 115996749, 115997260, 116012537, 115997976, 115998241, 115998862, 115999278, 115999398, 116027959, 116027960, 116028059, 116000150, 116000419, 116015032, 116015426, 116015577, 116000832, 116001039, 116015744; glutathione dehydrogenase/transferase: 116012783, 116000003.
R-S-Glutathione => R-S-Cysteinylglycine + L-Glutamate. R-S-Glutathione + H2O <=> R-S-Cysteinylglycine + L-Glutamate (R03916, EC 2.3.2.2). Catalysed by gamma-glutamyltranspeptidase / glutathione hydrolase / leukotriene-C4 hydrolase: 115998907, 115999086.
R-S-Cysteinylglycine => S-Substituted L-cysteine + Glycine. R-S-Cysteinylglycine + H2O <=> S-Substituted L-cysteine + Glycine (R04951, EC 3.4.11.1, 3.4.11.2). Catalysed by leucyl aminopeptidase: 116024562, 116024563, 116024564; aminopeptidase N: 116000267.
Glutathione => Glutathione disulfide. 2 Glutathione + ROOH <=> Glutathione disulfide + H2O + ROH (R12578, EC 1.11.1.27). Catalysed by peroxiredoxin 6: 116010198.
Tryparedoxin => Tryparedoxin disulfide. 2'-Deoxyribonucleoside diphosphate + Tryparedoxin disulfide + H2O <=> Ribonucleoside diphosphate + Tryparedoxin (R08363, EC 1.17.4.1). Catalysed by ribonucleoside-diphosphate reductase subunit M1: 116020920, 116011824; ribonucleoside-diphosphate reductase subunit M2: 116017517, 116021836.
Trypanothione => Trypanothione disulfide. 2'-Deoxyribonucleoside diphosphate + Trypanothione disulfide + H2O <=> Ribonucleoside diphosphate + Trypanothione (R08364, EC 1.17.4.1). Catalysed by ribonucleoside-diphosphate reductase subunit M1: 116020920, 116011824; ribonucleoside-diphosphate reductase subunit M2: 116017517, 116021836.
NADP+ => NADPH. Isocitrate + NADP+ <=> 2-Oxoglutarate + CO2 + NADPH + H+ (R00267, EC 1.1.1.42). Catalysed by isocitrate dehydrogenase: 116020277, 116020613, 116013622, 115999269.
NADP+ => NADPH. 6-Phospho-D-gluconate + NADP+ <=> D-Ribulose 5-phosphate + CO2 + NADPH + H+ (R01528, EC 1.1.1.44). Catalysed by 6-phosphogluconate dehydrogenase: 116004615, 116025084, 115999109.
NADP+ => NADPH. beta-D-Glucose 6-phosphate + NADP+ <=> D-Glucono-1,5-lactone 6-phosphate + NADPH + H+ (R02736, EC 1.1.1.363, 1.1.1.49). Catalysed by glucose-6-phosphate 1-dehydrogenase: 116019942, 116006976, 116010267, 116013451, 116000141.
Ascorbate => Dehydroascorbate. Ascorbate + Hydrogen peroxide <=> Dehydroascorbate + 2 H2O (R00644, EC 1.11.1.11). Catalysed by L-ascorbate peroxidase: 116002721, 116017364, 116032398, 116006215, 116024878, 116024879, 116000189.
L-Ornithine => Putrescine. L-Ornithine <=> Putrescine + CO2 (R00670, EC 4.1.1.17). Catalysed by ornithine decarboxylase: 116005614, 116009929.
Putrescine => Spermidine. S-Adenosylmethioninamine + Putrescine <=> 5'-Methylthioadenosine + Spermidine (R01920, EC 2.5.1.16). Catalysed by spermidine synthase: 116019741, 116014328, 116028022, 115999909.
Cadaverine => Aminopropylcadaverine. S-Adenosylmethioninamine + Cadaverine <=> 5'-Methylthioadenosine + Aminopropylcadaverine (R08359, EC 2.5.1.16). Catalysed by spermidine synthase: 116019741, 116014328, 116028022, 115999909.

Modules complete in this genome
Glutathione biosynthesis, glutamate => glutathione (M00118)
